Organism: Chenopodium quinoa
Source: MapMan bin assignment (PLAZA 5.0)

Genes assigned to this bin (2):
- AUR62012543
- AUR62032312

MapMan bin: Protein modification > phosphorylation > protein kinase (BUD32)
Identifier: 18.4.9
Parent bin: Protein modification > phosphorylation
